Organism: Oryza brachyantha
Source: MapMan bin assignment (PLAZA 5.0)

Genes assigned to this bin (2):
- LOC102706073 (copper transport protein ATX1)
- LOC102717175 (copper transport protein ATX1-like)

MapMan bin: Nutrient uptake > metal homeostasis > copper > uptake transport > copper chaperone (CCH)
Identifier: 25.4.3.2.2
Parent bin: Nutrient uptake > metal homeostasis > copper > uptake transport
